EMBL GEMs Pustulibacterium marinum CGMCC 1 12333: Transport, Outer Membrane Porin
Organism: Pustulibacterium marinum CGMCC 1 12333
59 reactions and 3 genes.
The model file names no subsystems; reactions are grouped by the subsystem or pathway that their identifiers have in BiGG, VMH, KEGG or MetaCyc, so a group may be only a fragment of its pathway.

1. 3-hydroxypropionate transport via diffusion (extracellular to periplasm)
   3-Hydroxypropanoate [extracellular space] ⇌ 3-Hydroxypropanoate [periplasm]

2. Acetate transport via diffusion (extracellular to periplasm)
   Acetate [extracellular space] ⇌ Acetate [periplasm]
   Genes: WP_093021206.1 or WP_093023090.1

3. D-alanyl-D-alanine (DalaDala) transport via diffusion (extracellular to periplasm)
   D-Alanyl-D-alanine [extracellular space] ⇌ D-Alanyl-D-alanine [periplasm]

4. L-asparagine transport via diffusion (extracellular to periplasm)
   L-Asparagine [extracellular space] ⇌ L-Asparagine [periplasm]

5. Arsenite transport via diffusion (extracellular to periplasm)
   Arsenite [extracellular space] ⇌ Arsenite [periplasm]

6. Butyrate transport via diffusion (extracellular to periplasm)
   Butyrate (n-C4:0) [extracellular space] ⇌ Butyrate (n-C4:0) [periplasm]
   Genes: WP_093021206.1 or WP_093023090.1

7. Calcium (Ca+2) transport via diffusion (extracellular to periplasm), EC 3.6.3.8
   Calcium [extracellular space] ⇌ Calcium [periplasm]
   Genes: WP_093021206.1 or WP_093023090.1

8. Cadmium (Cd+2) transport via diffusion (extracellular to periplasm)
   Cadmium [extracellular space] ⇌ Cadmium [periplasm]
   Genes: WP_093021206.1 or WP_093023090.1

9. Cellobiose transport transport via diffusion extracellular to periplasm
   Cellobiose [extracellular space] ⇌ Cellobiose [periplasm]
   Genes: WP_093024328.1

10. Cellobiose transport via permease
   Cellobiose [periplasm] → Cellobiose [cytosol]

11. Chloride (Cl-1) transport via diffusion (extracellular to periplasm)
   Chloride [extracellular space] ⇌ Chloride [periplasm]
   Genes: WP_093021206.1 or WP_093023090.1

12. CO2 transport via diffusion (extracellular to periplasm)
   CO2 [extracellular space] ⇌ CO2 [periplasm]
   Genes: WP_093021206.1 or WP_093023090.1

13. Cobalt (Co+2) transport via diffusion (extracellular to periplasm)
   Co2+ [extracellular space] ⇌ Co2+ [periplasm]
   Genes: WP_093021206.1 or WP_093023090.1

14. Copper (Cu+2) transport via diffusion (extracellular to periplasm)
   Cu2+ [extracellular space] ⇌ Cu2+ [periplasm]
   Genes: WP_093021206.1 or WP_093023090.1

15. Copper (Cu+1) transport via diffusion (extracellular to periplasm)
   Cu+ [extracellular space] ⇌ Cu+ [periplasm]
   Genes: WP_093021206.1 or WP_093023090.1

16. D-Alanine transport via diffusion (extracellular to periplasm)
   D-Alanine [extracellular space] ⇌ D-Alanine [periplasm]

17. D-arabinose transport via diffusion (extracellular to periplasm)
   D Arabinose [extracellular space] ⇌ D Arabinose [periplasm]
   Genes: WP_093024328.1

18. Ethanol transport via diffusion (extracellular to periplasm)
   Ethanol [extracellular space] ⇌ Ethanol [periplasm]
   Genes: WP_093021206.1 or WP_093023090.1

19. Iron (II) transport via diffusion (extracellular to periplasm)
   Fe2+ [extracellular space] ⇌ Fe2+ [periplasm]
   Genes: WP_093021206.1 or WP_093023090.1

20. Iron (III) transport via diffusion (extracellular to periplasm)
   Fe3+ [extracellular space] ⇌ Fe3+ [periplasm]
   Genes: WP_093021206.1 or WP_093023090.1

21. Formate transport via diffusion (extracellular to periplasm)
   Formate [extracellular space] ⇌ Formate [periplasm]
   Genes: WP_093021206.1 or WP_093023090.1

22. Glycero-3-phosphoethanolamine transport via diffusion (extracellular to periplasm)
   Sn-Glycero-3-phosphoethanolamine [extracellular space] ⇌ Sn-Glycero-3-phosphoethanolamine [periplasm]

23. D-galactose transport via diffusion (extracellular to periplasm)
   D-Galactose [extracellular space] ⇌ D-Galactose [periplasm]

24. D-glucuronat transport via diffusion (extracellular to periplasm)
   D-Glucuronate [extracellular space] ⇌ D-Glucuronate [periplasm]
   Genes: WP_093021206.1 or WP_093023090.1

25. L-glutamine transport via diffusion (extracellular to periplasm)
   L-Glutamine [extracellular space] ⇌ L-Glutamine [periplasm]

26. Glycerol transport via diffusion (extracellular to periplasm)
   Glycerol [extracellular space] ⇌ Glycerol [periplasm]
   Genes: WP_093021206.1 or WP_093023090.1

27. Glutathione transport via diffusion (extracellular to periplasm)
   Reduced glutathione [extracellular space] ⇌ Reduced glutathione [periplasm]

28. H2O transport via diffusion (extracellular to periplasm)
   H2O [extracellular space] ⇌ H2O [periplasm]
   Genes: WP_093021206.1 or WP_093023090.1 (can also be spontaneous)

29. Hydrogen transport via diffusion (extracellular to periplasm)
   H2 [extracellular space] ⇌ H2 [periplasm]
   Genes: WP_093021206.1 or WP_093023090.1

30. Proton transport via diffusion (extracellular to periplasm)
   H+ [extracellular space] ⇌ H+ [periplasm]
   Genes: WP_093021206.1 or WP_093023090.1

31. Hypoxanthine transport via diffusion (extracellular to periplasm)
   Hypoxanthine [extracellular space] ⇌ Hypoxanthine [periplasm]
   Genes: WP_093021206.1 or WP_093023090.1

32. L-isoleucine transport via diffusion (extracellular to periplasm)
   L-Isoleucine [extracellular space] ⇌ L-Isoleucine [periplasm]
   Genes: WP_093021206.1 or WP_093023090.1

33. Inositol transport via diffusion (extracellular to periplasm)
   Myo-Inositol [extracellular space] ⇌ Myo-Inositol [periplasm]

34. Potassium transport via diffusion (extracellular to periplasm)
   Potassium [extracellular space] ⇌ Potassium [periplasm]
   Genes: WP_093021206.1 or WP_093023090.1

35. L-alanyl-L-glutamate transport via diffusion (extracellular to periplasm)
   L-alanine-L-glutamate [extracellular space] ⇌ L-alanine-L-glutamate [periplasm]

36. L-leucine transport via diffusion (extracellular to periplasm)
   L-Leucine [extracellular space] ⇌ L-Leucine [periplasm]
   Genes: WP_093021206.1 or WP_093023090.1

37. Methanol transport via diffusion (extracellular to periplasm)
   Methanol [extracellular space] ⇌ Methanol [periplasm]
   Genes: WP_093021206.1 or WP_093023090.1

38. Magnesium (Mg+2) transport via diffusion (extracellular to periplasm)
   Magnesium [extracellular space] ⇌ Magnesium [periplasm]
   Genes: WP_093021206.1 or WP_093023090.1

39. Manganese (Mn+2) transport via diffusion (extracellular to periplasm)
   Mn2+ [extracellular space] ⇌ Mn2+ [periplasm]
   Genes: WP_093021206.1 or WP_093023090.1

40. Sodium transport via diffusion (extracellular to periplasm)
   Sodium [extracellular space] ⇌ Sodium [periplasm]
   Genes: WP_093021206.1 or WP_093023090.1

41. Ammonia transport via diffusion (extracellular to periplasm)
   Ammonium [extracellular space] ⇌ Ammonium [periplasm]
   Genes: WP_093021206.1 or WP_093023090.1 (can also be spontaneous)

42. Nickel transport via diffusion (extracellular to periplasm)
   Nickel [extracellular space] ⇌ Nickel [periplasm]
   Genes: WP_093021206.1 or WP_093023090.1

43. NMN transport via diffusion (extracellular to periplasm)
   NMN [extracellular space] ⇌ NMN [periplasm]

44. Nitrite transport via diffusion (extracellular to periplasm)
   Nitrite [extracellular space] ⇌ Nitrite [periplasm]
   Genes: WP_093021206.1 or WP_093023090.1

45. Nitrate transport via diffusion (extracellular to periplasm)
   Nitrate [extracellular space] ⇌ Nitrate [periplasm]
   Genes: WP_093021206.1 or WP_093023090.1

46. Phosphate transport via diffusion (extracellular to periplasm)
   Phosphate [extracellular space] ⇌ Phosphate [periplasm]
   Genes: WP_093021206.1 or WP_093023090.1

47. Propionate transport via diffusion
   Propionate (n-C3:0) [extracellular space] ⇌ Propionate (n-C3:0) [periplasm]
   Genes: WP_093021206.1 or WP_093023090.1

48. L-Prolinylglycine transport via diffusion (extracellular to periplasm)
   L-Prolinylglycine [extracellular space] ⇌ L-Prolinylglycine [periplasm]

49. L-proline transport via diffusion (extracellular to periplasm)
   L-Proline [extracellular space] ⇌ L-Proline [periplasm]

50. Pyruvate transport via diffusion (extracellular to periplasm)
   Pyruvate [extracellular space] ⇌ Pyruvate [periplasm]
   Genes: WP_093021206.1 or WP_093023090.1

51. Raffinose transport transport via diffusion extracellular to periplasm
   Raffinose [extracellular space] ⇌ Raffinose [periplasm]
   Genes: WP_093024328.1

52. Sulfate transport via diffusion (extracellular to periplasm)
   Sulfate [extracellular space] ⇌ Sulfate [periplasm]
   Genes: WP_093021206.1 or WP_093023090.1

53. Taurine transport via diffusion (extracellular to periplasm)
   Taurine [extracellular space] ⇌ Taurine [periplasm]
   Genes: WP_093021206.1 or WP_093023090.1

54. Trehalose transport via diffusion (extracellular to periplasm)
   Trehalose [extracellular space] ⇌ Trehalose [periplasm]

55. Thiosulfate transport via diffusion (extracellular to periplasm)
   Thiosulfate [extracellular space] ⇌ Thiosulfate [periplasm]
   Genes: WP_093021206.1 or WP_093023090.1

56. L-valine transport via diffusion (extracellular to periplasm)
   L-Valine [extracellular space] ⇌ L-Valine [periplasm]
   Genes: WP_093021206.1 or WP_093023090.1

57. D-xylose transport via diffusion (extracellular to periplasm)
   D-Xylose [extracellular space] ⇌ D-Xylose [periplasm]

58. L-xylulose transport via diffusion (extracellular to periplasm)
   L-Xylulose [extracellular space] ⇌ L-Xylulose [periplasm]

59. Zinc (Zn+2) transport via diffusion (extracellular to periplasm)
   Zinc [extracellular space] ⇌ Zinc [periplasm]
   Genes: WP_093021206.1 or WP_093023090.1

Genes: WP_093021206.1, WP_093023090.1, WP_093024328.1